Organism: Shimia marina. Proteins placed by automatic annotation (unreviewed entries).

Sub-pathway: L-threonine from L-aspartate
Step 1 of 5: aspartate kinase (EC 2.7.2.4). Genes: ask (SHM7688_02332, A0A0P1FA91)
  L-aspartate + ATP = 4-phospho-L-aspartate + ADP [RHEA:23776]
Step 2 of 5: aspartate-semialdehyde dehydrogenase (EC 1.2.1.11). Genes: asd2 (SHM7688_01917, A0A0P1ERL8)
  L-aspartate 4-semialdehyde + phosphate + NADP(+) = 4-phospho-L-aspartate + NADPH + H(+) [RHEA:24284]
Step 5 of 5: threonine synthase (EC 4.2.3.1). Genes: thrC (SHM7688_02311, A0A0P1FCQ2)
  O-phospho-L-homoserine + H2O = L-threonine + phosphate [RHEA:10840]

Not placed at a step:
Other members. Genes: hom (SHM7688_01667, A0A0P1EQ54)

Pathway: L-threonine biosynthesis (amino-acid biosynthesis) in Shimia marina.
